# Coenzyme metabolism > molybdenum cofactor biosynthesis > molybdopterin biosynthesis

Organism: Solanum tuberosum
Source: MapMan bin assignment (Mercator4 v7, UniTato)

7 > 1 > 2 > 1 (1):
Soltu.DM.07G026540

Coenzyme metabolism > molybdenum cofactor biosynthesis > molybdopterin biosynthesis > molybdopterin synthase complex (2):
- Soltu.DM.06G029000
- Soltu.DM.02G029810

Identifier: 7.1.2
Parent bin: Coenzyme metabolism > molybdenum cofactor biosynthesis
Child terms with annotated genes: 7 > 1 > 2 > 1 (1); Coenzyme metabolism > molybdenum cofactor biosynthesis > molybdopterin biosynthesis > molybdopterin synthase complex (2)
